L-proline biosynthesis in Salibacterium halotolerans

Class: Amino-acid biosynthesis. Proteins placed by automatic annotation (unreviewed entries).

Sub-pathway: L-glutamate 5-semialdehyde from L-glutamate
Step 1 of 2: glutamate 5-kinase (EC 2.7.2.11). Genes: proB (SAMN05518683_10276, A0A1I5M2T1)
  L-glutamate + ATP = L-glutamyl 5-phosphate + ADP [RHEA:14877]
Step 2 of 2: glutamate-5-semialdehyde dehydrogenase (EC 1.2.1.41). Genes: proA (SAMN05518683_10275, A0A1I5M474)
  L-glutamate 5-semialdehyde + phosphate + NADP(+) = L-glutamyl 5-phosphate + NADPH + H(+) [RHEA:19541]

Sub-pathway: L-proline from L-glutamate 5-semialdehyde
Step 1 of 1: pyrroline-5-carboxylate reductase (EC 1.5.1.2). Genes: proC (SAMN05518683_10274, A0A1I5M2E8)
  L-proline + NADP(+) = (S)-1-pyrroline-5-carboxylate + NADPH + 2 H(+) [RHEA:14109]
  L-proline + NAD(+) = (S)-1-pyrroline-5-carboxylate + NADH + 2 H(+) [RHEA:14105]
